Agmatine biosynthesis in Calidithermus terrae

Class: Amine and polyamine biosynthesis. Proteins placed by automatic annotation (unreviewed entries).

Sub-pathway: agmatine from L-arginine
Step 1 of 1: arginine decarboxylase (EC 4.1.1.19). Genes: speA (Mterra_02233, A0A399EIS9)
  L-arginine + H(+) = agmatine + CO2 [RHEA:17641]
